Organism: Streptomyces cinnamoneus. Proteins placed by automatic annotation (unreviewed entries).

Sub-pathway: chorismate from D-erythrose 4-phosphate and phosphoenolpyruvate
Step 1 of 7: 3-deoxy-7-phosphoheptulonate synthase (EC 2.5.1.54). Genes: BLA24_33510 (A0A2G1XAR0), BLA24_00905 (A0A2G1XQQ6)
  D-erythrose 4-phosphate + phosphoenolpyruvate + H2O = 7-phospho-2-dehydro-3-deoxy-D-arabino-heptonate + phosphate [RHEA:14717]
Step 2 of 7: 3-dehydroquinate synthase (EC 4.2.3.4). Genes: aroB (BLA24_02775, A0A2G1XPT0)
  7-phospho-2-dehydro-3-deoxy-D-arabino-heptonate = 3-dehydroquinate + phosphate [RHEA:21968]
Step 3 of 7: 3-dehydroquinate dehydratase (EC 4.2.1.10). Genes: aroQ (BLA24_02770, A0A2G1XPU2)
  3-dehydroquinate = 3-dehydroshikimate + H2O [RHEA:21096]
Step 6 of 7: 3-phosphoshikimate 1-carboxyvinyltransferase (EC 2.5.1.19). Genes: aroA (BLA24_03890, A0A2G1XP88), aroA (BLA24_03520, A0A2G1XPM4)
  3-phosphoshikimate + phosphoenolpyruvate = 5-O-(1-carboxyvinyl)-3-phosphoshikimate + phosphate [RHEA:21256]
Step 7 of 7: chorismate synthase (EC 4.2.3.5). Genes: aroC (BLA24_02785, A0A2G1XPV4)
  5-O-(1-carboxyvinyl)-3-phosphoshikimate = chorismate + phosphate [RHEA:21020]

Pathway: chorismate biosynthesis (metabolic intermediate biosynthesis) in Streptomyces cinnamoneus.
